# Nicotinate and nicotinamide metabolism - Ectothiorhodospira sp. BSL-9
KEGG pathway ebs00760
Organism: Ectothiorhodospira sp. BSL-9 (Prokaryotes > Bacteria > other Gammaproteobacteria > Ectothiorhodospira)
Genes are placed on KEGG's reference pathway by orthology. The organism may not use every step.
Only part of this genome's gene assignments is listed here.
Class: Metabolism > Metabolism of cofactors and vitamins

NAD biosynthesis, aspartate => quinolinate => NAD (module M00115, complete in this genome)
Step 1: L-Aspartate => Iminoaspartate. L-Aspartate + Oxygen <=> Iminoaspartate + Hydrogen peroxide (R00481, EC 1.4.3.16). Catalysed by L-aspartate oxidase: ECTOBSL9_2406.
Step 2: Iminoaspartate => Quinolinate. Quinolinate + 2 H2O + Orthophosphate <=> Iminoaspartate + Glycerone phosphate (R04292, EC 2.5.1.72). Catalysed by quinolinate synthase: ECTOBSL9_0874.
Step 3: Quinolinate => Nicotinate D-ribonucleotide. Nicotinate D-ribonucleotide + Diphosphate + CO2 <=> Quinolinate + 5-Phospho-alpha-D-ribose 1-diphosphate (R03348, EC 2.4.2.19). Catalysed by nicotinate-nucleotide pyrophosphorylase (carboxylating): ECTOBSL9_0317.
Step 4: Nicotinate D-ribonucleotide <=> Deamino-NAD+. ATP + Nicotinate D-ribonucleotide <=> Diphosphate + Deamino-NAD+ (R03005, EC 2.7.7.18). Catalysed by nicotinate-nucleotide adenylyltransferase: ECTOBSL9_1791.
Step 5: Deamino-NAD+ => NAD+. ATP + Deamino-NAD+ + L-Glutamine + H2O <=> AMP + Diphosphate + NAD+ + L-Glutamate (R00257, EC 6.3.5.1). Catalysed by NAD+ synthase (glutamine-hydrolysing): ECTOBSL9_0384.

Further reactions
* Succinate semialdehyde => Succinate. Succinate semialdehyde + NAD+ + H2O <=> Succinate + NADH + H+ (R00713, EC 1.2.1.16). Catalysed by succinate-semialdehyde dehydrogenase / glutarate-semialdehyde dehydrogenase: ECTOBSL9_0358.
* Succinate semialdehyde => Succinate. Succinate semialdehyde + NADP+ + H2O <=> Succinate + NADPH + H+ (R00714, EC 1.2.1.16, 1.2.1.79). Catalysed by succinate-semialdehyde dehydrogenase / glutarate-semialdehyde dehydrogenase: ECTOBSL9_0358.
* Nicotinate D-ribonucleotide => Nicotinate D-ribonucleoside. Nicotinate D-ribonucleotide + H2O <=> Nicotinate D-ribonucleoside + Orthophosphate (R03346, EC 3.1.3.5). Catalysed by 5'/3'-nucleotidase: ECTOBSL9_2627.
* Deamino-NAD+ => Nicotinate D-ribonucleotide. Deamino-NAD+ + H2O <=> AMP + Nicotinate D-ribonucleotide (R03004, EC 3.6.1.9). Catalysed by nucleoside triphosphate diphosphatase: mazG (ECTOBSL9_0318).
* NAD+ => Nicotinamide D-ribonucleotide. NAD+ + H2O <=> AMP + Nicotinamide D-ribonucleotide (R00103, EC 3.6.1.9). Catalysed by nucleoside triphosphate diphosphatase: mazG.
* Nicotinamide D-ribonucleotide <=> NAD+. ATP + Nicotinamide D-ribonucleotide <=> Diphosphate + NAD+ (R00137, EC 2.7.7.18). Catalysed by nicotinate-nucleotide adenylyltransferase: ECTOBSL9_1791.
* NAD+ => NADP+. ATP + NAD+ <=> ADP + NADP+ (R00104, EC 2.7.1.23). Catalysed by NAD+ kinase: ECTOBSL9_0171.
* NAD+ <=> NADP+. NADPH + NAD+ + H+ <=> NADP+ + NADH + H+ (R13176, EC 7.1.1.1). Catalysed by proton-translocating NAD(P)+ transhydrogenase subunit alpha: ECTOBSL9_1398, ECTOBSL9_1399; proton-translocating NAD(P)+ transhydrogenase subunit beta: ECTOBSL9_1397.
* Nicotinamide D-ribonucleotide => Nicotinate D-ribonucleotide. Nicotinamide D-ribonucleotide + H2O <=> Nicotinate D-ribonucleotide + Ammonia (R02322, EC 3.5.1.42). Catalysed by nicotinamide-nucleotide amidase: ECTOBSL9_2494.
* Nicotinamide D-ribonucleotide => Nicotinamide-beta-riboside. Nicotinamide D-ribonucleotide + H2O <=> Nicotinamide-beta-riboside + Orthophosphate (R02323, EC 3.1.3.5). Catalysed by 5'/3'-nucleotidase: ECTOBSL9_2627.

Modules complete in this genome
* NAD biosynthesis, aspartate => quinolinate => NAD (M00115)
